Organism: Succinivibrio dextrinosolvens DSM 3072. Proteins placed by automatic annotation (unreviewed entries).

Sub-pathway: AMP from IMP
Step 1 of 2: adenylosuccinate synthase (EC 6.3.4.4). Genes: purA (SAMN02745213_00720, A0A1T4V3Z4)
  IMP + L-aspartate + GTP = N(6)-(1,2-dicarboxyethyl)-AMP + GDP + phosphate + 2 H(+) [RHEA:15753]
Step 2 of 2: adenylosuccinate lyase (EC 4.3.2.2). Genes: SAMN02745213_01973 (A0A1T4VRW9)
  N(6)-(1,2-dicarboxyethyl)-AMP = fumarate + AMP [RHEA:16853]
  (2S)-2-[5-amino-1-(5-phospho-beta-D-ribosyl)imidazole-4-carboxamido]succinate = 5-amino-1-(5-phospho-beta-D-ribosyl)imidazole-4-carboxamide + fumarate [RHEA:23920]

Pathway: AMP biosynthesis via de novo pathway (purine metabolism) in Succinivibrio dextrinosolvens DSM 3072.
